Gemin5
Organism: Mus musculus (translated from human by orthology)
Identifier: Q8BX17
Protein name: Gem-associated protein 5

Regulation collected from pathway and interaction resources:
- Myc (Myc proto-oncogene protein) activates Gemin5 [SPIKE; PMID 17093053]
- Signalling regulators without a cited paper, each activates Gemin5: Aaas, Clns1a, Nup153, Nup155, Nup188, Nup205, Nup210, Nup214, Nup35, Nup42, Nup43, Nup50, Nup85, Nup88, Nup93, Nup98, Pom121, Prmt5, Rae1, Seh1l, Tpr, Wdr77 [Wang]
- Ar (Androgen receptor) regulates transcription of Gemin5 [HTRIdb; PMID 20610535]
- Binding partners, no direction known: Ddx20 [HINT, HPRD, SPIKE, Wang; PMID 11714716, 26496610, 33961781, 17145710]; Eif4e [LMPID, SPIKE; PMID 16739988, 17145710]; Gemin2 [HPRD, Wang; PMID 11714716]; Gemin4 [HINT, HPRD, SPIKE; PMID 11714716, 26496610, 17145710]; Gemin7 [HINT, Wang; PMID 26496610, 33961781]; Smn1 [HINT, HPRD, IntAct, SPIKE, Wang; PMID 11714716, 35271311, 17145710]; Snrpb [HINT, HPRD, SPIKE; PMID 11714716, 33961781, 35271311, 17145710]; Snrpd1 [HINT, HPRD, SPIKE; PMID 11714716, 26496610, 17145710]; Snrpd2 [HINT, HPRD; PMID 11714716, 26496610, 35271311]; Snrpd3 [HINT, HPRD, SPIKE; PMID 11714716, 26496610, 33961781, 17145710]; Snrpe [HINT, HPRD, IntAct, SPIKE; PMID 11714716, 33961781, 17145710]